A KEGG organism pathway
Organism: Corynebacterium maris (Prokaryotes > Bacteria > Actinomycetota > Corynebacterium)
The steps and any description are KEGG's general ones. This genome's genes are matched to them by orthology.

[Reaction sequence 1]
1. Chorismate => Anthranilate. Chorismate + Ammonia <=> Anthranilate + Pyruvate + H2O (R00985, EC 4.1.3.27). Catalysed by anthranilate synthase component I: B841_12640; anthranilate synthase component II: B841_12645. Alternatively: Chorismate + L-Glutamine <=> Anthranilate + Pyruvate + L-Glutamate (R00986, EC 4.1.3.27). Catalysed by anthranilate synthase component I: B841_12640; anthranilate synthase component II: B841_12645.
2. Anthranilate <=> N-(5-Phospho-D-ribosyl)anthranilate. N-(5-Phospho-D-ribosyl)anthranilate + Diphosphate <=> Anthranilate + 5-Phospho-alpha-D-ribose 1-diphosphate (R01073, EC 2.4.2.18). Catalysed by anthranilate phosphoribosyltransferase: trpD (B841_12650).
3. N-(5-Phospho-D-ribosyl)anthranilate <=> 1-(2-Carboxyphenylamino)-1-deoxy-D-ribulose 5-phosphate (R03509, EC 5.3.1.24). Catalysed by indole-3-glycerol phosphate synthase / phosphoribosylanthranilate isomerase: B841_12655; phosphoribosyl isomerase A: B841_08475.
4. 1-(2-Carboxyphenylamino)-1-deoxy-D-ribulose 5-phosphate <=> Indoleglycerol phosphate. 1-(2-Carboxyphenylamino)-1-deoxy-D-ribulose 5-phosphate <=> Indoleglycerol phosphate + CO2 + H2O (R03508, EC 4.1.1.48). Catalysed by indole-3-glycerol phosphate synthase: B841_08450; indole-3-glycerol phosphate synthase / phosphoribosylanthranilate isomerase: B841_12655.
5. Indoleglycerol phosphate <=> L-Tryptophan. L-Serine + Indoleglycerol phosphate <=> L-Tryptophan + D-Glyceraldehyde 3-phosphate + H2O (R02722, EC 4.2.1.20). Catalysed by tryptophan synthase alpha chain: trpA (B841_12665); tryptophan synthase beta chain: B841_12660.

[Reaction sequence 2 (genes listed for only part of it)]
1. Phosphoenolpyruvate + D-Erythrose 4-phosphate => 2-Dehydro-3-deoxy-D-arabino-heptonate 7-phosphate. Phosphoenolpyruvate + D-Erythrose 4-phosphate + H2O <=> 2-Dehydro-3-deoxy-D-arabino-heptonate 7-phosphate + Orthophosphate (R01826, EC 2.5.1.54). Catalysed by 3-deoxy-7-phosphoheptulonate synthase: B841_04535, B841_08870.
2. 2-Dehydro-3-deoxy-D-arabino-heptonate 7-phosphate => 3-Dehydroquinate. 2-Dehydro-3-deoxy-D-arabino-heptonate 7-phosphate <=> 3-Dehydroquinate + Orthophosphate (R03083, EC 4.2.3.4). Catalysed by 3-dehydroquinate synthase: aroB (B841_07265).
3. 3-Dehydroquinate <=> 3-Dehydroshikimate. 3-Dehydroquinate <=> 3-Dehydroshikimate + H2O (R03084, EC 4.2.1.10). Catalysed by 3-dehydroquinate dehydratase II: B841_07260.
4. 3-Dehydroshikimate <=> Shikimate. Reaction R02413. No gene is listed for this step.
5. Shikimate => Shikimate 3-phosphate. ATP + Shikimate <=> ADP + Shikimate 3-phosphate (R02412, EC 2.7.1.71). Catalysed by shikimate kinase: aroK (B841_07270).
6. Shikimate 3-phosphate <=> 5-O-(1-Carboxyvinyl)-3-phosphoshikimate. Phosphoenolpyruvate + Shikimate 3-phosphate <=> Orthophosphate + 5-O-(1-Carboxyvinyl)-3-phosphoshikimate (R03460, EC 2.5.1.19). Catalysed by 3-phosphoshikimate 1-carboxyvinyltransferase: B841_03530.
7. 5-O-(1-Carboxyvinyl)-3-phosphoshikimate => Chorismate. 5-O-(1-Carboxyvinyl)-3-phosphoshikimate <=> Chorismate + Orthophosphate (R01714, EC 4.2.3.5). Catalysed by chorismate synthase: B841_07275.

[Reaction sequence 3]
1. Chorismate <=> Prephenate (R01715, EC 5.4.99.5). Catalysed by chorismate mutase: B841_03985.
2. Prephenate => Phenylpyruvate. Prephenate <=> Phenylpyruvate + H2O + CO2 (R01373, EC 4.2.1.51). Catalysed by prephenate dehydratase: B841_12095.
3. Phenylpyruvate <=> L-Phenylalanine. L-Phenylalanine + 2-Oxoglutarate <=> Phenylpyruvate + L-Glutamate (R00694, EC 2.6.1.9). Catalysed by histidinol-phosphate aminotransferase: B841_01250, B841_08525.

[Reaction sequence 4]
1. Chorismate <=> Prephenate. Reaction R01715 (B841_03985), as in step 1 of reaction sequence 3.
2. Prephenate <=> 3-(4-Hydroxyphenyl)pyruvate. Prephenate + NAD+ <=> 3-(4-Hydroxyphenyl)pyruvate + CO2 + NADH + H+ (R01728, EC 1.3.1.12). Catalysed by prephenate dehydrogenase: B841_01270.
3. 3-(4-Hydroxyphenyl)pyruvate <=> L-Tyrosine. L-Tyrosine + 2-Oxoglutarate <=> 3-(4-Hydroxyphenyl)pyruvate + L-Glutamate (R00734, EC 2.6.1.9). Catalysed by histidinol-phosphate aminotransferase: B841_01250, B841_08525.

[Further reactions]
* L-Arogenate => L-Phenylalanine. L-Arogenate <=> L-Phenylalanine + H2O + CO2 (R00691, EC 4.2.1.51). Catalysed by prephenate dehydratase: B841_12095.
* Shikimate <=> 3-Dehydroshikimate. Shikimate + NAD+ <=> 3-Dehydroshikimate + NADH + H+ (R06847, EC 1.1.1.24). Catalysed by quinate/shikimate dehydrogenase (NAD+): B841_00095.
* Indoleglycerol phosphate <=> Indole. Indoleglycerol phosphate <=> Indole + D-Glyceraldehyde 3-phosphate (R02340, EC 4.2.1.20). Catalysed by tryptophan synthase alpha chain: trpA; tryptophan synthase beta chain: B841_12660.
* Indole => L-Tryptophan. L-Serine + Indole <=> L-Tryptophan + H2O (R00674, EC 4.2.1.20). Catalysed by tryptophan synthase alpha chain: trpA; tryptophan synthase beta chain: B841_12660.
* Quinate <=> 3-Dehydroquinate. Quinate + NAD+ <=> 3-Dehydroquinate + NADH + H+ (R01872, EC 1.1.1.24). Catalysed by quinate/shikimate dehydrogenase (NAD+): B841_00095.

Name of this pathway: Phenylalanine, tyrosine and tryptophan biosynthesis - Corynebacterium maris
KEGG pathway cmd00400
Class: Metabolism > Amino acid metabolism

[Modules complete in this genome]
* Tryptophan biosynthesis, chorismate => tryptophan (M00023)
